Organism: Chara braunii
Source: MapMan bin assignment (PLAZA 5.0)

Genes assigned to this bin (1):
- CBR_g8998

MapMan bin: Vesicle trafficking > post-Golgi trafficking > vesicle tethering > RAB-GTPase guanyl-nucleotide exchange > RAB-H1 GTPase nucleotide exchange factor (LOT)
Identifier: 22.3.4.3.1
Parent bin: Vesicle trafficking > post-Golgi trafficking > vesicle tethering > RAB-GTPase guanyl-nucleotide exchange
